Organism: Glycine max
Source: MapMan bin assignment (MapMan store resource 533)

Genes assigned to this bin (1):
- LOC100820364 (uncharacterized LOC100820364)

MapMan bin: Lipid metabolism > glycerolipid metabolism > phosphatidylglycerol biosynthesis > phosphatidylglycerophosphate phosphatase (PGPP)
Identifier: 5.2.7.3
Parent bin: Lipid metabolism > glycerolipid metabolism > phosphatidylglycerol biosynthesis
